Integrated stress response (ISR) signaling pathway - Mycolicibacterium holsaticum
KEGG pathway mhol04156
Organism: Mycolicibacterium holsaticum (Prokaryotes > Bacteria > Actinomycetota > Mycolicibacterium)
Derived from the reference map by orthology, which does not show that the pathway is active here.
Only part of this genome's gene assignments is listed here.
Class: Cellular Processes > Cell growth and death

Genes:
  dnaK (K3U96_24225): molecular chaperone DnaK [K04043]
  groL (K3U96_20400): chaperonin GroEL [K04077; EC 5.6.1.7]
  groL (K3U96_23430): chaperonin GroEL [K04077; EC 5.6.1.7]
